MapMan bin: RNA biosynthesis > RNA polymerase II-dependent transcription > transcription co-activation > MEDIATOR complex > head module > component MED22
Species: Coffea canephora
Database: MapMan bin assignment (PLAZA 5.0)
Identifier: 15.3.4.4.1.8
Parent bin: RNA biosynthesis > RNA polymerase II-dependent transcription > transcription co-activation > MEDIATOR complex > head module

Genes assigned to this bin (1):
- Cc02_g22920
